# Nucleotide metabolism > purines > GMP biosynthesis > AMP deaminase activities > N6-methylated-AMP deaminase (MAPDA/ADAL)

Organism: Trifolium pratense
Source: MapMan bin assignment (PLAZA 5.0)

Genes assigned to this bin (2):
- TPR.G37091
- TPR.G7643

Identifier: 6.1.2.1.2
Parent bin: Nucleotide metabolism > purines > GMP biosynthesis > AMP deaminase activities
